Organism: Calamus simplicifolius
Source: MapMan bin assignment (PLAZA 5.0)

Genes assigned to this bin (27):
CALSI_Maker00029984, CALSI_Maker00028469, CALSI_Maker00041898, CALSI_Maker00040431, CALSI_Maker00036738, CALSI_Maker00019446, CALSI_Maker00009750, CALSI_Maker00037693, CALSI_Maker00013466, CALSI_Maker00048224, CALSI_Maker00011428, CALSI_Maker00023516, CALSI_Maker00026414, CALSI_Maker00001082, CALSI_Maker00014258, CALSI_Maker00031701, CALSI_Maker00007674, CALSI_Maker00046758, CALSI_Maker00030086, CALSI_Maker00021628, CALSI_Maker00018015, CALSI_Maker00024558, CALSI_Maker00027980, CALSI_Maker00019436, CALSI_Maker00024570,
CALSI_Maker00041906, CALSI_Maker00049716

MapMan bin: Lipid metabolism > lipid degradation > phospholipase activities > phospholipase A1 activities > phospholipase A1 (PC-PLA1)
Identifier: 5.7.2.1.1
Parent bin: Lipid metabolism > lipid degradation > phospholipase activities > phospholipase A1 activities
